Catabolism of benzyl esters into benzoates (areCBA operon) (SMP0536772)

Organism: Providencia stuartii ATCC 25827
Category: Metabolite Pathway / Metabolic
Propagated by homology from SMP0290485

Description:
The areCBA operon in Acinetobacter sp. strain ADP1 is activated in response to the presence of aromatic compounds, particularly benzyl acetate, which diffuses into the bacterial cell when its extracellular concentration reaches a threshold level. Upon entry into the cell, benzyl acetate serves as an inducer that triggers the transcriptional activation of the operon through the action of the regulatory protein AreR. AreR, a member of the NtrC/XylR family, binds to specific regulatory sequences located upstream of the promoter region of the areCBA operon, enhancing the RNA polymerase recruitment and initiation of transcription. The operon comprises three genes: areA, areB, and areC. The AreA protein, an esterase, catalyzes the hydrolysis of benzyl acetate, converting it into benzyl alcohol and acetic acid, thereby initiating the degradation process. Subsequently, the alcohol is converted into benzaldehyde by the action of AreB, an alcohol dehydrogenase, which facilitates the oxidation of benzyl alcohol to its corresponding aldehyde. Finally, AreC, a dehydrogenase, further processes benzaldehyde into salicylate, which integrates into the β-ketoadipate pathway for subsequent degradation, allowing the bacteria to utilize these aromatic compounds as carbon sources. This structured sequence of reactions, coupled with AreR's regulatory function, ensures efficient catabolism of benzyl alkanoates, allowing Acinetobacter sp. strain ADP1 to thrive in environments rich in these compounds. The coordinate induction of the areCBA operon through AreR exemplifies a finely tuned mechanism that responds dynamically to environmental cues, ultimately facilitating the bacterium's adaptability and metabolic versatility.

Proteins:
DNA-directed RNA polymerase subunit alpha; Glutamine--tRNA ligase; DNA-directed RNA polymerase subunit omega; Kinase; RpoA

Genes in the diagram:
areC

Compounds and other labels in the diagram:
Acetic acid; Benzaldehyde; Benzyl acetate; Benzyl alcohol; Hydrogen Ion; NAD; NADH; Promoter; Protein; Water; Zinc (II) ion